MapMan bin: Coenzyme metabolism > iron-sulfur cluster assembly machinery > mitochondrial ISC system > transfer phase > chaperone (HSCB)
Species: Zea mays
Database: MapMan bin assignment (PLAZA 5.0)
Identifier: 7.11.2.2.6
Parent bin: Coenzyme metabolism > iron-sulfur cluster assembly machinery > mitochondrial ISC system > transfer phase

Genes assigned to this bin (1):
- LOC103651583 (iron-sulfur cluster co-chaperone protein HscB homolog)
